Protein translocation > nucleus > nucleocytoplasmic transport > nuclear pore complex (NPC) > transmembrane ring > nucleoporin (GP210)
Chenopodium quinoa, MapMan bin assignment (PLAZA 5.0)

Identifier: 23.5.1.1.4.1
Parent bin: Protein translocation > nucleus > nucleocytoplasmic transport > nuclear pore complex (NPC) > transmembrane ring

Genes assigned to this bin (2):
- AUR62028465
- LOC110725029 (nuclear pore complex protein GP210-like)
